L-arabinan degradation in Cellulomonas fimi ATCC 484

Class: Glycan metabolism. Proteins placed by automatic annotation (unreviewed entries).

Other members. Genes: Celf_0904 (F4H0R8)
